L-threonine biosynthesis in Limosilactobacillus secaliphilus

Class: Amino-acid biosynthesis. Proteins placed by automatic annotation (unreviewed entries).

Sub-pathway: L-threonine from L-aspartate
Step 1 of 5: aspartate kinase (EC 2.7.2.4). Genes: IV45_GL001043 (A0A0R2I0C1)
  L-aspartate + ATP = 4-phospho-L-aspartate + ADP [RHEA:23776]
Step 3 of 5: homoserine dehydrogenase (EC 1.1.1.3). Genes: IV45_GL000614 (A0A0R2I034)
  L-homoserine + NADP(+) = L-aspartate 4-semialdehyde + NADPH + H(+) [RHEA:15761]
